Molybdopterin biosynthesis in Corynebacterium marinum DSM 44953

Class: Cofactor biosynthesis. Proteins placed by automatic annotation (unreviewed entries).

Member: molybdopterin molybdotransferase (EC 2.10.1.1). Genes: B840_00865 (A0A0B6TCZ9), moeA1 (B840_03460, A0A0B6TQ14), moeA2 (B840_05020, A0A0B6TSP4)
  adenylyl-molybdopterin + molybdate = Mo-molybdopterin + AMP + H(+) [RHEA:35047]
Member: GTP 3',8-cyclase (EC 4.1.99.22). Genes: moaA (B840_05025, A0A0B6TV44)
  GTP + AH2 + S-adenosyl-L-methionine = (8S)-3',8-cyclo-7,8-dihydroguanosine 5'-triphosphate + 5'-deoxyadenosine + L-methionine + A + H(+) [RHEA:49576]
Member: cyclic pyranopterin monophosphate synthase (EC 4.6.1.17). Genes: moaC (B840_05015, A0A0B6TQR9)
  (8S)-3',8-cyclo-7,8-dihydroguanosine 5'-triphosphate = cyclic pyranopterin phosphate + diphosphate [RHEA:49580]
